phaeogem Hapterophycus canaliculatus MALE: TCA cycle VIII (Chlamydia)
Organism: Hapterophycus canaliculatus
6 reactions and 54 genes.

1. 2-oxoglutarate dehydrogenase complex
   2-oxoglutarate + CoA + NAD+ => succinyl-CoA + CO2 + NADH  (cytosol)
   Genes: H_canaliculatus_M_contigs55296_1_1 and H_canaliculatus_M_contigs5863_1_1 and H_canaliculatus_M_contigs75657_1_1 and H_canaliculatus_M_contigs51013_1_1

2. Succinate:CoA ligase (ADP-forming)
   succinate + CoA + ATP <=> succinyl-CoA + ADP + phosphate  (cytosol)
   Genes: (H_canaliculatus_M_contigs22290_1_1 and H_canaliculatus_M_contigs52533_1_1 and H_canaliculatus_M_contigs31928_1_1) or (H_canaliculatus_M_contigs2309_1_1) or (H_canaliculatus_M_contigs35590_1_1) or (H_canaliculatus_M_contigs52533_1_1) or (H_canaliculatus_M_contigs31928_1_1) or (H_canaliculatus_M_contigs57842_1_1)

3. L-Aspartate:2-oxoglutarate aminotransferase
   L-aspartate + 2-oxoglutarate <=> oxaloacetate + L-glutamate  (cytosol)
   Genes: (H_canaliculatus_M_contigs267_2_1) or (H_canaliculatus_M_contigs15000_1_1) or (H_canaliculatus_M_contigs58251_1_1 and H_canaliculatus_M_contigs23258_1_3) or (H_canaliculatus_M_contigs15000_1_1 and H_canaliculatus_M_contigs32490_1_1) or (H_canaliculatus_M_contigs11653_1_1) or (H_canaliculatus_M_contigs29089_1_2 and H_canaliculatus_M_contigs51285_1_1 and H_canaliculatus_M_contigs58251_1_1 and H_canaliculatus_M_contigs11653_1_1 and H_canaliculatus_M_contigs23258_1_3) or (H_canaliculatus_M_contigs40585_1_1) or (H_canaliculatus_M_contigs34303_1_1 and H_canaliculatus_M_contigs5821_3_1 and H_canaliculatus_M_contigs69448_1_1 and H_canaliculatus_M_contigs12632_1_1) or (H_canaliculatus_M_contigs32490_1_1) or (H_canaliculatus_M_contigs57067_1_1)

4. (S)-malate:NAD+ oxidoreductase
   (S)-malate + NAD+ <=> oxaloacetate + NADH + H+  (cytosol)
   Genes: (H_canaliculatus_M_contigs31590_1_1) or (H_canaliculatus_M_contigs25879_1_1 and H_canaliculatus_M_contigs9245_1_6) or (H_canaliculatus_M_contigs63224_1_1 and H_canaliculatus_M_contigs36254_1_1) or (H_canaliculatus_M_contigs25879_1_1) or (H_canaliculatus_M_contigs9245_1_6) or (H_canaliculatus_M_contigs63224_1_1 and H_canaliculatus_M_contigs16840_1_1 and H_canaliculatus_M_contigs16563_1_1 and H_canaliculatus_M_contigs36254_1_1) or (H_canaliculatus_M_contigs6700_1_1 and H_canaliculatus_M_contigs13845_1_1)

5. (S)-Malate hydro-lyase
   (S)-malate <=> fumarate + H2O  (cytosol)
   Genes: (H_canaliculatus_M_contigs27522_1_1) or (H_canaliculatus_M_contigs9165_1_1 and H_canaliculatus_M_contigs9165_2_1 and H_canaliculatus_M_contigs47635_1_1) or (H_canaliculatus_M_contigs872_5_1) or (H_canaliculatus_M_contigs2542_1_1) or (H_canaliculatus_M_contigs9165_2_1 and H_canaliculatus_M_contigs47635_1_1) or (H_canaliculatus_M_contigs27085_1_1 and H_canaliculatus_M_contigs27522_1_1) or (H_canaliculatus_M_contigs9165_2_1 and H_canaliculatus_M_contigs9165_1_1 and H_canaliculatus_M_contigs40481_1_1 and H_canaliculatus_M_contigs2542_1_1 and H_canaliculatus_M_contigs47635_1_1) or (H_canaliculatus_M_contigs27085_1_1) or (H_canaliculatus_M_contigs40481_1_1 and H_canaliculatus_M_contigs2542_1_1) or (H_canaliculatus_M_contigs9165_1_1) or (H_canaliculatus_M_contigs40481_1_1) or (H_canaliculatus_M_contigs9165_2_1)

6. RXN-14971
   an electron-transfer quinone + succinate <=> an electron-transfer quinol + fumarate  (cytosol)
   Genes: (H_canaliculatus_M_contigs4924_1_1) or (H_canaliculatus_M_contigs1494_1_1) or (H_canaliculatus_M_contigs33794_1_1) or (H_canaliculatus_M_contigs68533_1_1) or (H_canaliculatus_M_contigs32348_1_1 and H_canaliculatus_M_contigs11116_1_1 and H_canaliculatus_M_contigs51718_1_1) or (H_canaliculatus_M_contigs2056_1_1) or (H_canaliculatus_M_contigs43380_1_1) or (H_canaliculatus_M_contigs63504_1_1 and H_canaliculatus_M_contigs42719_1_1) or (H_canaliculatus_M_contigs49291_1_1) or (H_canaliculatus_M_contigs11116_1_1) or (H_canaliculatus_M_contigs53239_1_1) or (H_canaliculatus_M_contigs4924_1_1 and H_canaliculatus_M_contigs49291_1_1) or (H_canaliculatus_M_contigs63504_1_1) or (H_canaliculatus_M_contigs2056_1_1 and H_canaliculatus_M_contigs68533_1_1 and H_canaliculatus_M_contigs63504_1_1 and H_canaliculatus_M_contigs42719_1_1 and H_canaliculatus_M_contigs33794_1_1) or (H_canaliculatus_M_contigs32348_1_1 and H_canaliculatus_M_contigs43380_1_1 and H_canaliculatus_M_contigs51718_1_1 and H_canaliculatus_M_contigs11116_1_1)